L-lysine biosynthesis via DAP pathway in Desulfobaculum xiamenense

Class: Amino-acid biosynthesis. Proteins placed by automatic annotation (unreviewed entries).

Sub-pathway: (S)-tetrahydrodipicolinate from L-aspartate
Step 1 of 4: aspartate kinase (EC 2.7.2.4). Genes: GGQ74_000390 (A0A846QI17)
  L-aspartate + ATP = 4-phospho-L-aspartate + ADP [RHEA:23776]
Step 2 of 4: aspartate-semialdehyde dehydrogenase (EC 1.2.1.11). Genes: asd (GGQ74_000958, A0A846QG88)
  L-aspartate 4-semialdehyde + phosphate + NADP(+) = 4-phospho-L-aspartate + NADPH + H(+) [RHEA:24284]
Step 3 of 4: 4-hydroxy-tetrahydrodipicolinate synthase (EC 4.3.3.7). Genes: dapA (GGQ74_000370, A0A846QHZ7)
  L-aspartate 4-semialdehyde + pyruvate = (2S,4S)-4-hydroxy-2,3,4,5-tetrahydrodipicolinate + H2O + H(+) [RHEA:34171]
Step 4 of 4: 4-hydroxy-tetrahydrodipicolinate reductase (EC 1.17.1.8). Genes: dapB (GGQ74_000255, A0A846QMF9)
  (S)-2,3,4,5-tetrahydrodipicolinate + NADP(+) + H2O = (2S,4S)-4-hydroxy-2,3,4,5-tetrahydrodipicolinate + NADPH + H(+) [RHEA:35331]
  (S)-2,3,4,5-tetrahydrodipicolinate + NAD(+) + H2O = (2S,4S)-4-hydroxy-2,3,4,5-tetrahydrodipicolinate + NADH + H(+) [RHEA:35323]

Sub-pathway: LL-2,6-diaminopimelate from (S)-tetrahydrodipicolinate (aminotransferase route)
Step 1 of 1: LL-diaminopimelate aminotransferase (EC 2.6.1.83). Genes: GGQ74_000454 (A0A846QNL6)
  (2S,6S)-2,6-diaminopimelate + 2-oxoglutarate = (S)-2,3,4,5-tetrahydrodipicolinate + L-glutamate + H2O + H(+) [RHEA:23988]

Sub-pathway: DL-2,6-diaminopimelate from LL-2,6-diaminopimelate
Step 1 of 1: diaminopimelate epimerase (EC 5.1.1.7). Genes: dapF (GGQ74_000371, A0A846QEN3)
  (2S,6S)-2,6-diaminopimelate = meso-2,6-diaminopimelate [RHEA:15393]

Sub-pathway: L-lysine from DL-2,6-diaminopimelate
Step 1 of 1: diaminopimelate decarboxylase (EC 4.1.1.20). Genes: lysA (GGQ74_000446, A0A846QDK0), lysA (GGQ74_001210, A0A846QKI7)
  meso-2,6-diaminopimelate + H(+) = L-lysine + CO2 [RHEA:15101]
